Protein homeostasis > ubiquitin-proteasome system > N-degron pathways > Pro/N-degron pathway > GID ubiquitination complex > deubiquitinase component (GID6/UBP14)
Panicum hallii, MapMan bin assignment (PLAZA 5.0)

Identifier: 19.2.1.3.1.6
Parent bin: Protein homeostasis > ubiquitin-proteasome system > N-degron pathways > Pro/N-degron pathway > GID ubiquitination complex

Genes assigned to this bin (3):
- Pahal.3G496200
- Pahal.5G495350
- Pahal.J043100
